# Tp4g22950 targets

Organism: Thellungiella parvula
Source: PlantRegMap
Method: promoter motif matches that lie in conserved elements or pass the FunTFBS conservation filter

Targets with a functional binding site (FunTFBS) (10):
Tp2g00130, Tp3g23130, Tp4g29390, Tp5g00930, Tp5g23680, Tp5g29490, Tp6g00910, Tp6g23690, Tp7g20480, Tp7g20490

Targets with a motif in a conserved element (65):
Tp1g04790, Tp1g05030, Tp1g05950, Tp1g12950, Tp1g14760, Tp1g18440, Tp1g20510, Tp1g25180, Tp1g27210, Tp1g28890, Tp1g33070, Tp1g35620, Tp1g36860, Tp2g00200, Tp2g03440, Tp2g08120, Tp2g09140, Tp2g09430, Tp2g09970, Tp2g18820, Tp2g18830, Tp2g20100, Tp2g20260, Tp2g21810, Tp3g01920,
Tp3g03520, Tp3g04150, Tp3g05380, Tp3g05660, Tp3g06370, Tp3g12390, Tp3g12640, Tp3g21070, Tp4g12280, Tp4g12290, Tp4g18390, Tp4g23470, Tp5g05880, Tp5g09730, Tp5g10060, Tp5g15050, Tp5g20320, Tp5g27030, Tp5g31670, Tp5g31680, Tp6g01990, Tp6g03630, Tp6g15570, Tp6g16240, Tp6g19840,
Tp6g20170, Tp6g20180, Tp6g25530, Tp6g27490, Tp6g29130, Tp6g30880, Tp6g36780, Tp6g41020, Tp7g14980, Tp7g15040, Tp7g16350, Tp7g22850, Tp7g28480, Tp7g29380, Tp7g35200
